L-tryptophan degradation via kynurenine pathway in Halobacillus alkaliphilus

Class: Amino-acid degradation. Proteins placed by automatic annotation (unreviewed entries).

Sub-pathway: L-kynurenine from L-tryptophan
Step 1 of 2: tryptophan 2,3-dioxygenase (EC 1.13.11.11). Genes: kynA (SAMN05216353_11015, A0A1I2LXK8)
  L-tryptophan + O2 = N-formyl-L-kynurenine [RHEA:24536]
Step 2 of 2: arylformamidase (EC 3.5.1.9). Genes: kynB (SAMN05216353_12437, A0A1I2PBS2)
  N-formyl-L-kynurenine + H2O = L-kynurenine + formate + H(+) [RHEA:13009]
